Lipoprotein biosynthesis (N-acyl transfer) in Xanthobacter versatilis

Class: Protein modification. Proteins placed by automatic annotation (unreviewed entries).

Member: apolipoprotein N-acyltransferase (EC 2.3.1.269). Genes: lnt (Xaut_1814, A7IGB6)
  N-terminal S-1,2-diacyl-sn-glyceryl-L-cysteinyl-[lipoprotein] + a glycerophospholipid = N-acyl-S-1,2-diacyl-sn-glyceryl-L-cysteinyl-[lipoprotein] + a 2-acyl-sn-glycero-3-phospholipid + H(+) [RHEA:48228]
